Organism: Rattus norvegicus (translated from human by orthology)

Regulation collected from pathway and interaction resources:
1. Prkd1 (Serine/threonine-protein kinase D1) activates [this gene product] [PhosphoSite, SIGNOR, iPTMnet; PMID 19520855, 21189263]
2. Binding partners, no direction known: Atox1 [HINT, HPRD, Lit-BM-17, MPPI; PMID 10497213, 10557326, 12968035, 16573520, 12763797, 17919502]; [this gene product] [HINT, HPRD; PMID 30643139, 11053407]; Dctn4 [HPRD, Lit-BM-17; PMID 16554302]; Zbtb16 [HPRD, Lit-BM-17; PMID 16676348]

Target: Atp7b
Identifier: A0A0G2JWJ5